Central Metabolism in Phaeodactylibacter xiamenensis KD52
Subsystem of EMBL GEMs Phaeodactylibacter xiamenensis KD52, a genome-scale metabolic model of Phaeodactylibacter xiamenensis KD52. It holds 4 reactions and 7 genes.
The model file names no subsystems; reactions are grouped by the subsystem or pathway that their identifiers have in BiGG, VMH, KEGG or MetaCyc, so a group may be only a fragment of its pathway.

reaction | equation | compartment | EC | gene rule | PMID
FRD2rpp: Fumarate reductase / succinate dehydrogenase (irreversible) (periplasmic, membrane potential dissipating) | Menaquinone 8 [cytosol] + Succinate [cytosol] + 2 H+ [periplasm] -> Fumarate [cytosol] + 2 H+ [cytosol] + Menaquinol 8 [cytosol] | several | - | WP_044145673.1 and WP_044220376.1 and WP_044220378.1 | -
G3PD: Glycerol-3-phosphate dehydrogenase (FAD) | FAD + Glycerol 3-phosphate -> Dihydroxyacetone phosphate + FADH2 | cytosol | 1.1.99.5 | WP_044222551.1 | -
INS2D: Inositol 2-dehydrogenase | Myo-Inositol + NAD+ -> H+ + NADH + 2-Inosose | cytosol | 1.1.1.18 | WP_044224315.1 or WP_044227528.1 | -
PPDK: Pyruvate,phosphate dikinase. | ATP + Phosphate + Pyruvate -> AMP + H+ + Phosphoenolpyruvate + Diphosphate | cytosol | 2.7.9.1 | WP_044226874.1 | -

Genes: WP_044145673.1, WP_044220376.1, WP_044220378.1, WP_044222551.1, WP_044224315.1, WP_044227528.1, WP_044226874.1